Pathway: Non-alcoholic fatty liver disease - Symphalangus syndactylus (siamang)
KEGG pathway ssyn04932
Organism: Symphalangus syndactylus (siamang) (Eukaryotes > Animals > Mammals > Primates)
Projected from a reference pathway through KEGG orthologs, so not all of it need apply to this organism.
Class: Human Diseases > Endocrine and metabolic disease

Non-alcoholic fatty liver disease (NAFLD) represents a spectrum ranging from simple steatosis to more severe steatohepatitis with hepatic inflammation and fibrosis, known as nonalcoholic steatohepatitis (NASH). NASH may further lead to cirrhosis and hepatocellular carcinoma (HCC). This map shows a stage-dependent progression of NAFLD. In the first stage of NAFLD, excess lipid accumulation has been demonstrated. The main cause is the induction of insulin resistance, which leads to a defect in insulin suppression of free fatty acids (FAAs) disposal. In addition, two transcription factors, SREBP-1c and PPAR-alpha, activate key enzymes of lipogenesis and increase the synthesis of FAAs in liver. In the second stage, as a consequence of the progression to NASH, the production of reactive oxygen species (ROS) is enhanced due to oxidation stress through mitochondrial beta-oxidation of fatty acids and endoplamic reticulum (ER) stress, leading to lipid peroxidation. The lipid peroxidation can further cause the production of cytokines (Fas ligand, TNF-alpha, IL-8 and TGF), promoting cell death, inflammation and fibrosis. The activation of JNK, which is induced by ER stress, TNF-alpha and FAAs, is also associated with NAFLD progression. Increased JNK promotes cytokine production and initiation of HCC.

## Interactions and regulation (reference wiring, genes placed by orthology)
- Key: -> activation, -| inhibition, => induced expression, =| repressed expression, --- binding, -+- dissociation, ..> indirect effect, -/- lost interaction, ... state change.
- INSR -> IRS1/IRS2
- IRS1/IRS2 -> PIK3CD group (PIK3CD, PIK3CB, PIK3CA, PIK3R2, PIK3R1, PIK3R3)
- PIK3CD group -> AKT3/AKT2/AKT1 (indirect effect)
- AKT3/AKT2/AKT1 -| GSK3A/GSK3B (phosphorylation)
- NFKB1/RELA => IL6
- IL6 -> IL6R/129478500 [IL6R]
- IL6R/129478500 [IL6R] => SOCS3 (indirect effect)
- SOCS3 -| IRS1/IRS2
- LEP -> LEPR
- LEPR -> PRKAA2 group (PRKAA2, PRKAA1, PRKAB1, PRKAB2, PRKAG2, PRKAG3, PRKAG1) (indirect effect)
- D-Glucose -> MLXIP/MLX/MLXIPL
- MLXIP/MLX/MLXIPL => PKLR
- NR1H3 --- RXRA
- the complex of NR1H3 + RXRA => SREBF1
- ADIPOQ -> ADIPOR1/ADIPOR2
- ADIPOQ -> PPARA (indirect effect)
- ADIPOR1/ADIPOR2 -> PRKAA2 group (indirect effect)
- PPARA --- RXRA
- Fatty acid -> PPARA; CDC42; RAC1; TNF; ERN1; EIF2AK3 (indirect effect)
- Fatty acid -> FASLG
- TNF -> MAPK8/MAPK9/MAPK10 (indirect effect)
- MAPK8/MAPK9/MAPK10 -> ITCH (phosphorylation)
- ITCH -> CASP8 (indirect effect)
- CASP8 -> BID
- BID -> CYCS group (CYCS, 129457780 [CYC], 129464216 [CYC], 129473235 [CYC], 129476232 [CYC], 129479615 [CYC], 129484990 [CYC], 129487637 [CYC], 129488785 [CYC], 129492210 [CYC]) (indirect effect)
- CYCS group -> CASP3; CASP7 (indirect effect)
- RAC1 -> MAP3K11
- MAP3K11 -> MAPK8/MAPK9/MAPK10 (indirect effect)
- MAPK8/MAPK9/MAPK10 -> FOS/JUN
- CDC42 -> MAP3K11
- EIF2AK3 phosphorylates EIF2S1
- EIF2S1 -> ATF4/129488401 [ATF4]
- ATF4/129488401 [ATF4] -> DDIT3
- DDIT3 -> BCL2L11
- BCL2L11 -> BAX
- ERN1 -> TRAF2; XBP1
- XBP1 => CEBPA
- TRAF2 -> MAP3K5; IKBKB
- MAP3K5 -> MAPK8/MAPK9/MAPK10
- IKBKB -> NFKB1/RELA
- NFKB1/RELA => IL1A/IL1B; TNF

## Genes
- SDHA (129464751): succinate dehydrogenase (ubiquinone) flavoprotein subunit [K00234; EC 1.3.5.1]
- 129464979: succinate dehydrogenase (ubiquinone) flavoprotein subunit [K00234; EC 1.3.5.1]
- 134732860: succinate dehydrogenase (ubiquinone) flavoprotein subunit [K00234; EC 1.3.5.1]
- SDHB (129472527): succinate dehydrogenase (ubiquinone) iron-sulfur subunit [K00235; EC 1.3.5.1]
- SDHC (134734479): succinate dehydrogenase (ubiquinone) cytochrome b560 subunit [K00236]
- 129462762: succinate dehydrogenase (ubiquinone) membrane anchor subunit [K00237]
- SDHD (129479658): succinate dehydrogenase (ubiquinone) membrane anchor subunit [K00237]
- 129485040: succinate dehydrogenase (ubiquinone) membrane anchor subunit [K00237]
- UQCRFS1 (129459892): ubiquinol-cytochrome c reductase iron-sulfur subunit [K00411; EC 7.1.1.8]
- CYTB (9072801): ubiquinol-cytochrome c reductase cytochrome b subunit [K00412]
- CYC1 (129486926): ubiquinol-cytochrome c reductase cytochrome c1 subunit [K00413]
- UQCRC1 (129482370): ubiquinol-cytochrome c reductase core subunit 1 [K00414]
- UQCRC2 (129493207): ubiquinol-cytochrome c reductase core subunit 2 [K00415]
- 129468005: ubiquinol-cytochrome c reductase subunit 6 [K00416]
- UQCRH (129469150): ubiquinol-cytochrome c reductase subunit 6 [K00416]
- 129486074: cytochrome b-c1 complex subunit 7-like [K00417]
- 129480316: ubiquinol-cytochrome c reductase subunit 8 [K00418]
- UQCRQ (129493375): ubiquinol-cytochrome c reductase subunit 8 [K00418]
- UQCR10 (129467880): ubiquinol-cytochrome c reductase subunit 9 [K00419]
- 129476394: ubiquinol-cytochrome c reductase subunit 9 [K00419]
- UQCR11 (129465977): ubiquinol-cytochrome c reductase subunit 10 [K00420]
- 129480563: ubiquinol-cytochrome c reductase subunit 10 [K00420]
- PIK3CD (129472333): (RefSeq) phosphatidylinositol 4,5-bisphosphate 3-kinase catalytic subunit delta isoform isoform X3 [K00922; EC 2.7.1.153]
- PIK3CB (129491246): (RefSeq) phosphatidylinositol 4,5-bisphosphate 3-kinase catalytic subunit beta isoform isoform X1 [K00922; EC 2.7.1.153]
- PIK3CA (134733102): (RefSeq) phosphatidylinositol 4,5-bisphosphate 3-kinase catalytic subunit alpha isoform isoform X1 [K00922; EC 2.7.1.153]
- BAX (129459988): apoptosis regulator BAX [K02159]
- CASP3 (129481304): caspase 3 [K02187; EC 3.4.22.56]
- COX1 (9072796): cytochrome c oxidase subunit 1 [K02256; EC 7.1.1.9]
- COX3 (9072790): cytochrome c oxidase subunit 3 [K02262]
- COX4I2 (129474719): cytochrome c oxidase subunit 4 [K02263]
- 129488188: cytochrome c oxidase subunit 4 [K02263]
- COX4I1 (129493518): cytochrome c oxidase subunit 4 [K02263]
- COX5A (129482243): cytochrome c oxidase subunit 5a [K02264]
- 129486158: cytochrome c oxidase subunit 5a [K02264]
- 129488742: cytochrome c oxidase subunit 5a [K02264]
- 134734605: cytochrome c oxidase subunit 5a [K02264]
- COX5B (129462142): cytochrome c oxidase subunit 5b [K02265]
- 129492190: cytochrome c oxidase subunit 5b [K02265]
- 134733490: cytochrome c oxidase subunit 5b [K02265]
- COX6A1 (129460148): cytochrome c oxidase subunit 6a [K02266]
- COX6A2 (129493176): cytochrome c oxidase subunit 6a [K02266]
- COX6B2 (129460027): cytochrome c oxidase subunit 6b [K02267]
- COX6B1 (129461159): cytochrome c oxidase subunit 6b [K02267]
- 129463189: cytochrome c oxidase subunit 6c [K02268]
- COX6C (129486659): cytochrome c oxidase subunit 6c [K02268]
- COX7A1 (129460995): cytochrome c oxidase subunit 7a [K02270]
- COX7A2L (129462721): cytochrome c oxidase subunit 7a [K02270]
- COX7A2 (129469408): cytochrome c oxidase subunit 7a [K02270]
- 129491698: cytochrome c oxidase subunit 7a [K02270]
- 129463206: cytochrome c oxidase subunit 7b [K02271]
- COX7B2 (129464467): cytochrome c oxidase subunit 7b [K02271]
- 129467246: cytochrome c oxidase subunit 7b [K02271]
- 129468796: cytochrome c oxidase subunit 7b [K02271]
- 129474679: cytochrome c oxidase subunit 7b [K02271]
- COX7B (129476008): cytochrome c oxidase subunit 7b [K02271]
- 129490577: cytochrome c oxidase subunit 7b [K02271]
- 129458753: cytochrome c oxidase subunit 7c [K02272]
- 129463131: cytochrome c oxidase subunit 7c [K02272]
- 129464205: cytochrome c oxidase subunit 7c [K02272]
- 129464971: cytochrome c oxidase subunit 7c [K02272]
- 129491029: cytochrome c oxidase subunit 7c [K02272]
- COX7C (129493285): cytochrome c oxidase subunit 7c [K02272]
- 129459575: cytochrome c oxidase subunit 8 [K02273]
- COX8A (129459646): cytochrome c oxidase subunit 8 [K02273]
- COX8C (129487508): cytochrome c oxidase subunit 8 [K02273]
- NFKB1 (129492054): nuclear factor NF-kappa-B p105 subunit [K02580]
- PIK3R2 (129460949): (RefSeq) phosphatidylinositol 3-kinase regulatory subunit beta [K02649]
- PIK3R1 (129467232): (RefSeq) phosphatidylinositol 3-kinase regulatory subunit alpha isoform X1 [K02649]
- PIK3R3 (129469116): (RefSeq) phosphatidylinositol 3-kinase regulatory subunit gamma isoform X1 [K02649]
- GSK3B (129471539): glycogen synthase kinase 3 beta [K03083; EC 2.7.11.26]
- TNF (129473430): tumor necrosis factor superfamily, member 2 [K03156]
- TRAF2 (129478662): TNF receptor-associated factor 2 [K03173; EC 2.3.2.27]
- EIF2S1 (129488850): (RefSeq) eukaryotic translation initiation factor 2 subunit 1 [K03237]
- NDUFS1 (129488325): NADH dehydrogenase (ubiquinone) Fe-S protein 1 [K03934; EC 7.1.1.2]
- NDUFS2 (134734461): NADH dehydrogenase (ubiquinone) Fe-S protein 2 [K03935; EC 7.1.1.2]
- NDUFS3 (129484144): NADH dehydrogenase (ubiquinone) Fe-S protein 3 [K03936; EC 7.1.1.2]
- NDUFS4 (129467291): NADH dehydrogenase (ubiquinone) Fe-S protein 4 [K03937]
- NDUFS5 (129469058): NADH dehydrogenase (ubiquinone) Fe-S protein 5 [K03938]
- NDUFS6 (129464509): NADH dehydrogenase (ubiquinone) Fe-S protein 6 [K03939]
- NDUFS7 (129465763): NADH dehydrogenase (ubiquinone) Fe-S protein 7 [K03940; EC 7.1.1.2]
- NDUFS8 (129478714): NADH dehydrogenase (ubiquinone) Fe-S protein 8 [K03941; EC 7.1.1.2]
- NDUFV1 (129478606): NADH dehydrogenase (ubiquinone) flavoprotein 1 [K03942; EC 7.1.1.2]
- NDUFV2 (129460486): NADH dehydrogenase (ubiquinone) flavoprotein 2 [K03943; EC 7.1.1.2]
- NDUFV3 (129483035): NADH dehydrogenase (ubiquinone) flavoprotein 3 [K03944]
- NDUFA1 (129475567): NADH dehydrogenase (ubiquinone) 1 alpha subcomplex subunit 1 [K03945]
- 129475584: NADH dehydrogenase (ubiquinone) 1 alpha subcomplex subunit 2 [K03946]
- NDUFA2 (129486290): NADH dehydrogenase (ubiquinone) 1 alpha subcomplex subunit 2 [K03946]
- NDUFA3 (129460755): NADH dehydrogenase (ubiquinone) 1 alpha subcomplex subunit 3 [K03947]
- 129492593: NADH dehydrogenase (ubiquinone) 1 alpha subcomplex subunit 3 [K03947]
- COXFA4L2 (129466041): NADH dehydrogenase (ubiquinone) 1 alpha subcomplex subunit 4 [K03948]
- 129478480: NADH dehydrogenase (ubiquinone) 1 alpha subcomplex subunit 4 [K03948]
- COXFA4 (129479456): NADH dehydrogenase (ubiquinone) 1 alpha subcomplex subunit 4 [K03948]
- 129490163: NADH dehydrogenase (ubiquinone) 1 alpha subcomplex subunit 4 [K03948]
- 134734643: NADH dehydrogenase (ubiquinone) 1 alpha subcomplex subunit 4 [K03948]
- 134734817: NADH dehydrogenase (ubiquinone) 1 alpha subcomplex subunit 4 [K03948]
- 129457809: NADH dehydrogenase (ubiquinone) 1 alpha subcomplex subunit 5 [K03949]
- 129462140: NADH dehydrogenase (ubiquinone) 1 alpha subcomplex subunit 5 [K03949]
- 129471400: NADH dehydrogenase (ubiquinone) 1 alpha subcomplex subunit 5 [K03949]
- NDUFA5 (129484955): NADH dehydrogenase (ubiquinone) 1 alpha subcomplex subunit 5 [K03949]
- 129490354: NADH dehydrogenase (ubiquinone) 1 alpha subcomplex subunit 5 [K03949]
- NDUFA6 (129468062): NADH dehydrogenase (ubiquinone) 1 alpha subcomplex subunit 6 [K03950]
- NDUFA7 (129460018): NADH dehydrogenase (ubiquinone) 1 alpha subcomplex subunit 7 [K03951]
- NDUFA8 (129478934): NADH dehydrogenase (ubiquinone) 1 alpha subcomplex subunit 8 [K03952]
- NDUFA9 (129483509): NADH dehydrogenase (ubiquinone) 1 alpha subcomplex subunit 9 [K03953]
- NDUFA10 (129488657): NADH dehydrogenase (ubiquinone) 1 alpha subcomplex subunit 10 [K03954]
- NDUFAB1 (129457522): NADH dehydrogenase (ubiquinone) 1 alpha/beta subcomplex 1, acyl-carrier protein [K03955]
- NDUFA11 (129466463): NADH dehydrogenase (ubiquinone) 1 alpha subcomplex subunit 11 [K03956]
- 129482644: NADH dehydrogenase (ubiquinone) 1 beta subcomplex subunit 1 [K03957]
- NDUFB1 (129487524): NADH dehydrogenase (ubiquinone) 1 beta subcomplex subunit 1 [K03957]
- NDUFB2 (129485089): NADH dehydrogenase (ubiquinone) 1 beta subcomplex subunit 2 [K03958]
- 129487454: NADH dehydrogenase (ubiquinone) 1 beta subcomplex subunit 3 [K03959]
- NDUFB3 (129488265): NADH dehydrogenase (ubiquinone) 1 beta subcomplex subunit 3 [K03959]
- NDUFB4 (129470996): NADH dehydrogenase (ubiquinone) 1 beta subcomplex subunit 4 [K03960]
- 129475229: NADH dehydrogenase (ubiquinone) 1 beta subcomplex subunit 4 [K03960]
- 129481075: NADH dehydrogenase (ubiquinone) 1 beta subcomplex subunit 4 [K03960]
- 134735490: NADH dehydrogenase (ubiquinone) 1 beta subcomplex subunit 4 [K03960]
- 129476342: NADH dehydrogenase (ubiquinone) 1 beta subcomplex subunit 5 [K03961]
- NDUFB5 (134733124): NADH dehydrogenase (ubiquinone) 1 beta subcomplex subunit 5 [K03961]
- 129470411: NADH dehydrogenase (ubiquinone) 1 beta subcomplex subunit 6 [K03962]
- NDUFB6 (129490295): NADH dehydrogenase (ubiquinone) 1 beta subcomplex subunit 6 [K03962]
- NDUFB7 (129459189): NADH dehydrogenase (ubiquinone) 1 beta subcomplex subunit 7 [K03963]
- NDUFB8 (129467474): NADH dehydrogenase (ubiquinone) 1 beta subcomplex subunit 8 [K03964]
- NDUFB9 (129486795): NADH dehydrogenase (ubiquinone) 1 beta subcomplex subunit 9 [K03965]
- 129459945: NADH dehydrogenase (ubiquinone) 1 beta subcomplex subunit 10 [K03966]
- NDUFB10 (129462157): NADH dehydrogenase (ubiquinone) 1 beta subcomplex subunit 10 [K03966]
- NDUFC1 (129481069): NADH dehydrogenase (ubiquinone) 1 subunit C1 [K03967]
- NDUFC2 (129484669): NADH dehydrogenase (ubiquinone) 1 subunit C2 [K03968]
- ATF4 (129467650): cyclic AMP-dependent transcription factor ATF-4 [K04374]
- 129488401: cyclic AMP-dependent transcription factor ATF-4 [K04374]
- FOS (129487641): (RefSeq) protein C-Fos isoform X1 [K04379]
- IL1A (129462036): interleukin 1 alpha [K04383]
- FASLG (134734793): tumor necrosis factor ligand superfamily member 6 [K04389]
- RAC1 (129489573): (RefSeq) ras-related C3 botulinum toxin substrate 1 isoform X2 [K04392]
- CDC42 (129471885): (RefSeq) cell division control protein 42 homolog isoform X2 [K04393]
- CASP7 (129465957): caspase 7 [K04397; EC 3.4.22.60]
- CASP8 (129488275): caspase 8 [K04398; EC 3.4.22.61]
- MAP3K11 (129469756): mitogen-activated protein kinase kinase kinase 11 [K04419; EC 2.7.11.25]
- MAP3K5 (129473996): mitogen-activated protein kinase kinase kinase 5 [K04426; EC 2.7.11.25]
- MAPK8 (129480890): mitogen-activated protein kinase 8/9/10 (c-Jun N-terminal kinase) [K04440; EC 2.7.11.24]
- MAPK9 (129485903): mitogen-activated protein kinase 8/9/10 (c-Jun N-terminal kinase) [K04440; EC 2.7.11.24]
- MAPK10 (129492160): mitogen-activated protein kinase 8/9/10 (c-Jun N-terminal kinase) [K04440; EC 2.7.11.24]
- MAPK12 (129468569): p38 MAP kinase [K04441; EC 2.7.11.24]
- MAPK11 (129468570): p38 MAP kinase [K04441; EC 2.7.11.24]
- MAPK13 (129473645): p38 MAP kinase [K04441; EC 2.7.11.24]
- MAPK14 (129473646): p38 MAP kinase [K04441; EC 2.7.11.24]
- JUN (129458421): transcription factor AP-1 [K04448]
- DDIT3 (129466074): DNA damage-inducible transcript 3 [K04452]
- AKT3 (129458783): RAC serine/threonine-protein kinase [K04456; EC 2.7.11.1]
- AKT2 (129466472): RAC serine/threonine-protein kinase [K04456; EC 2.7.11.1]
- AKT1 (129487386): RAC serine/threonine-protein kinase [K04456; EC 2.7.11.1]
- IL1B (129462037): interleukin 1 beta [K04519]
- INSR (129461218): insulin receptor [K04527; EC 2.7.10.1]
- SOCS3 (129462511): suppressor of cytokine signaling 3 [K04696]
- BID (129468118): BH3 interacting domain death agonist [K04726]
- RELA (129469920): transcription factor p65 [K04735]
- 129478500: interleukin 6 receptor [K05055]
- IL6R (134734343): interleukin 6 receptor [K05055]
- LEPR (129458168): leptin receptor [K05062]
- IL6 (129479410): interleukin 6 [K05405]
- LEP (129484030): leptin [K05424]
- ITCH (129474533): (RefSeq) E3 ubiquitin-protein ligase Itchy homolog isoform X1 [K05632; EC 2.3.2.26]
- IRS2 (129463687): insulin receptor substrate 2 [K07187]
- SREBF1 (129462013): (RefSeq) sterol regulatory element-binding protein 1 isoform X2 [K07197]
- PRKAA2 (129458193): (RefSeq) 5'-AMP-activated protein kinase catalytic subunit alpha-2 isoform X1 [K07198; EC 2.7.11.31]
- PRKAA1 (129464340): (RefSeq) 5'-AMP-activated protein kinase catalytic subunit alpha-1 isoform X1 [K07198; EC 2.7.11.31]
- PRKAB1 (129461016): 5'-AMP-activated protein kinase, regulatory beta subunit [K07199]
- PRKAB2 (134734216): 5'-AMP-activated protein kinase, regulatory beta subunit [K07199]
- PRKAG2 (129485220): 5'-AMP-activated protein kinase, regulatory gamma subunit [K07200]
- PRKAG3 (129487255): 5'-AMP-activated protein kinase, regulatory gamma subunit [K07200]
- PRKAG1 (129491131): 5'-AMP-activated protein kinase, regulatory gamma subunit [K07200]
- IKBKB (129491548): inhibitor of nuclear factor kappa-B kinase subunit beta [K07209; EC 2.7.11.10]
- PPARA (129468424): peroxisome proliferator-activated receptor alpha [K07294]
- ADIPOQ (134733335): adiponectin [K07296]
- ADIPOR1 (129458360): adiponectin receptor [K07297]
- ADIPOR2 (129483544): adiponectin receptor [K07297]
- CYP2E1 (129463845): cytochrome P450 family 2 subfamily E1 [K07415; EC 1.14.14.-]
- RXRA (129478705): retinoid X receptor alpha [K08524]
- PPARG (129471106): peroxisome proliferator-activated receptor gamma [K08530]
- NR1H3 (129484152): liver X receptor alpha [K08536]
- 129457780: cytochrome c [K08738]
- 129464216: cytochrome c [K08738]
- 129473235: cytochrome c [K08738]
- 129476232: cytochrome c [K08738]
- 129479615: cytochrome c [K08738]
- 129484990: cytochrome c [K08738]
- 129487637: cytochrome c [K08738]
- 129488785: cytochrome c [K08738]
- CYCS (129490137): cytochrome c [K08738]
- 129492210: cytochrome c [K08738]
- GSK3A (129466586): glycogen synthase kinase 3 alpha [K08822; EC 2.7.11.26]
- ERN1 (129469369): serine/threonine-protein kinase/endoribonuclease IRE1 [K08852; EC 2.7.11.1, 3.1.26.-]
- EIF2AK3 (129461704): eukaryotic translation initiation factor 2-alpha kinase 3 [K08860; EC 2.7.11.1]
- XBP1 (129467572): (RefSeq) LOW QUALITY PROTEIN: X-box-binding protein 1 [K09027]
- CEBPA (129460428): CCAAT/enhancer binding protein (C/EBP), alpha [K09055]
- MLXIP (129459778): MAX-like protein X [K09113]
- MLX (129469753): MAX-like protein X [K09113]
- MLXIPL (129489779): MAX-like protein X [K09113]
- CXCL8 (129491726): interleukin 8 [K10030]
- NDUFB11 (129475055): NADH dehydrogenase (ubiquinone) 1 beta subcomplex subunit 11 [K11351]
- NDUFA13 (129459159): NADH dehydrogenase (ubiquinone) 1 alpha subcomplex subunit 13 [K11353]
- PKLR (134734397): pyruvate kinase isozymes R/L [K12406; EC 2.7.1.40]
- TGFB1 (129466443): transforming growth factor beta-1 [K13375]
- IRS1 (129488521): insulin receptor substrate 1 [K16172]
- BCL2L11 (129461679): Bcl-2-like protein 11 [K16341]
